Krtap11-1
Organism: Rattus norvegicus (translated from human by orthology)
Evidence: text mining, prediction, high-throughput screens or automatic expansion of pathway diagrams; not curated as such by hand
Identifier: D3ZX50

Text-mined or predicted regulation:
- Transcription factors without a cited paper, each regulates transcription of Krtap11-1: Egr1 [PAZAR, DoRothEA confidence D]